Arginine biosynthesis in Elioraea tepida MS-P2

Genome GCF_019203965.1 (Alphaproteobacteria); 11 of 12 orthologous groups present.

- ArgA, N-acetylglutamate synthase (COG1246; EC 2.3.1.1): KO353_RS05200 (WP_235692031.1, 209 aa), KO353_RS11510 (WP_235691821.1, 337 aa), KO353_RS12760 (WP_268906190.1, 154 aa)
- ArgJ, Glutamate N-acetyltransferase (ornithine transacetylase) (COG1364; EC 2.3.1.1;EC 2.3.1.35): KO353_RS03925 (WP_218286449.1, 409 aa)
- ArgB, N-acetylglutamate kinase (COG0548; EC 2.7.2.8): KO353_RS14135 (WP_218285424.1, 297 aa)
- ArgC, N-acetyl-gamma-glutamylphosphate reductase (COG0002; EC 1.2.1.38): KO353_RS02900 (WP_218286270.1, 314 aa)
- ArgD, Acetylornithine aminotransferase (COG4992; EC 2.6.1.11;EC 2.6.1.17): KO353_RS08725 (WP_218287315.1, 401 aa)
- ArgE, Acetylornithine deacetylase (COG0624; EC 3.5.1.16): KO353_RS00880 (WP_218285917.1, 427 aa), KO353_RS00885 (WP_218285918.1, 410 aa), KO353_RS04015 (WP_218286466.1, 464 aa), KO353_RS05045 (WP_218286637.1, 394 aa), KO353_RS05210 (WP_218286665.1, 390 aa), KO353_RS05235 (WP_218286670.1, 464 aa), KO353_RS06100 (WP_218286825.1, 366 aa), KO353_RS08310 (WP_218284214.1, 378 aa), KO353_RS12885 (WP_218285128.1, 421 aa), KO353_RS13010 (WP_218285157.1, 96 aa), KO353_RS14070 (WP_218285412.1, 421 aa), KO353_RS14155 (WP_235691892.1, 370 aa), KO353_RS14495 (WP_218285489.1, 403 aa), KO353_RS15080 (WP_218285597.1, 421 aa), KO353_RS15470 (WP_218285665.1, 402 aa)
- CarA, Carbamoylphosphate synthase small subunit (COG0505; EC 6.3.5.5): KO353_RS05410 (WP_218286702.1, 451 aa)
- CarB, Carbamoylphosphate synthase large subunit (COG0458; EC 6.3.5.5): KO353_RS05420 (WP_218286704.1, 1081 aa)
- ArgF, Ornithine carbamoyltransferase (COG0078; EC 2.1.3.3): KO353_RS08720 (WP_218284289.1, 335 aa)
- ArgG, Argininosuccinate synthase (COG0137; EC 6.3.4.5): KO353_RS09430 (WP_218284413.1, 411 aa)
- ArgH, Argininosuccinate lyase (COG0165; EC 4.3.2.1): KO353_RS10400 (WP_218284618.1, 477 aa)
Not found in this genome: ArgD (COG0160)
